Purine nucleoside salvage in Botrimarina hoheduenensis

Class: Purine metabolism. Proteins placed by automatic annotation (unreviewed entries).

Other members. Genes: punA_2 (Pla111_06870, A0A5C5WE73), punA_1 (Pla111_06860, A0A5C5WFP1)
